chlorophyllcycle in Solanum lycopersicum
Subsystem of PlantCoreMetabolism v2.0.0 (sshameer/Vallarino_et_al_2021), a genome-scale metabolic model of Solanum lycopersicum. It holds 7 reactions and 11 genes.

1. RXN-7676:Chlorophyllide-a oxygenase (RXN_7676_p), EC 1.13.12.14
   CHLOROPHYLLIDE-A + OXYGEN-MOLECULE + H+ + NADPH → CPD-7015 + H2O + NADP  (plastid)
   Genes: LOC101261422 [Solyc06g060310_._3] or LOC101244441 [Solyc11g012850_._2] or Solyc09g015617_._1 or Solyc09g015630_._2 or Solyc09g056270_._2 or LOC104646456 [Solyc03g095750_._2]

2. RXN-7677:Chlorophyllide-a oxygenase (RXN_7677_p), EC 1.13.12.14
   CPD-7015 + OXYGEN-MOLECULE + H+ + NADPH → 2 H2O + NADP + CPD-7014  (plastid)
   Genes: Solyc09g015617_._1 or Solyc09g056270_._2 or LOC104646456 [Solyc03g095750_._2] or LOC101244441 [Solyc11g012850_._2] or LOC101261422 [Solyc06g060310_._3] or Solyc09g015630_._2 or LOC101247221 [Solyc05g032660_._3]

3. RXN-7674:NIL (RXN_7674_p), EC 2.5.1.-
   0.8 PHYTYL-PYROPHOSPHATE + 0.2 aPHYTYL-PYROPHOSPHATE_p + CPD-7014 → 0.55 PPi + CHLOROPHYLL-B + 0.45 bPPI + 0.65 H+  (plastid)

4. RXN-7678:NIL (RXN_7678_NAD_p), EC 1.1.1.294
   CHLOROPHYLL-B + NADH + H+ → CPD-7016 + NAD  (plastid)
   Genes: LOC101258872 [Solyc07g024000_._3] or LOC101247221 [Solyc05g032660_._3]

5. RXN-7679:NIL (RXN_7679_p), EC 1.17.7.-
   2 H+ + 2 Reduced_ferredoxins + CPD-7016 → H2O + 2 Oxidized_ferredoxins + CHLOROPHYLL-A  (plastid)
   Genes: LOC101248918 [Solyc09g091100_._3]

6. RXN1F-66:NIL (RXN1F_66_p), EC 2.5.1.62
   CHLOROPHYLLIDE-A + 0.8 PHYTYL-PYROPHOSPHATE + 0.2 aPHYTYL-PYROPHOSPHATE_p ⇌ 0.55 PPi + 0.45 bPPI + 0.65 H+ + CHLOROPHYLL-A  (plastid)
   Genes: LOC101246752 [Solyc09g014760_._3] or Solyc05g024190_._3

7. RXN-7678:NIL (RXN_7678_NADP_p), EC 1.1.1.294
   H+ + CHLOROPHYLL-B + NADPH → CPD-7016 + NADP  (plastid)
   Genes: LOC101258872 [Solyc07g024000_._3] or LOC101247221 [Solyc05g032660_._3]

Genes: Solyc09g015617_._1, Solyc09g056270_._2, LOC104646456, LOC101244441, LOC101261422, Solyc09g015630_._2, LOC101247221, LOC101248918, LOC101258872, LOC101246752, Solyc05g024190_._3